One subsystem of EMBL GEMs Burkholderia mallei ATCC 23344, a genome-scale metabolic model of Burkholderia mallei ATCC 23344: 10 reactions and 11 genes.
The model file names no subsystems; reactions are grouped by the subsystem or pathway that their identifiers have in BiGG, VMH, KEGG or MetaCyc, so a group may be only a fragment of its pathway.

1. Allantoinase, EC 3.5.2.5
   Allantoin + H2O → Allantoate + H+  (cytosol)
   Genes: YP_103151.1 or YP_105708.1

2. Carbamate kinase, EC 2.7.2.2
   ATP + CO2 + Ammonium ⇌ ADP + Carbamoyl phosphate + 2 H+  (cytosol)
   Genes: YP_102832.1

3. Cyanate aminohydrolase, EC 4.2.1.104
   Cyanate + 3 H+ + Bicarbonate → 2 CO2 + Ammonium  (cytosol)
   Genes: YP_104012.1

4. GLYCL 2, EC 2.1.2.10
   CO2 + 5,10-Methylenetetrahydrofolate + NADH + Ammonium → Glycine + NAD+ + 5,6,7,8-Tetrahydrofolate  (cytosol)
   Genes: YP_104498.1

5. Carboxylic acid dissociation
   CO2 + H2O ⇌ Carbonic acid  (cytosol)
   Genes: YP_103444.1

6. Nitric oxide dioxygenase, EC 1.14.12.17
   NADH + 2 Nitric oxide + 2 O2 → H+ + NAD+ + 2 Nitrate  (cytosol)
   Genes: YP_103970.1

7. Ferredoxin-nitrate reductase, EC 1.7.7.2
   2 H+ + Nitrate + 2 Reduced ferredoxin → H2O + Nitrite + 2 Oxidized ferredoxin  (cytosol)
   Genes: YP_104616.1

8. Nitric oxide dioxygenase, EC 1.14.12.17
   NADPH + 2 Nitric oxide + 2 O2 → H+ + NADP+ + 2 Nitrate  (cytosol)
   Genes: YP_103970.1

9. Nitric Oxide reductase (cytochrome b) periplasmic
   Menaquinol 8 [cytosol] + 2 Nitric oxide [periplasm] → Menaquinone 8 [cytosol] + H2O [periplasm] + Nitrous oxide [periplasm]
   Genes: YP_102415.1

10. Ureidoglycolate hydrolase, EC 3.5.3.19
   2 H+ + H2O + (-)-Ureidoglycolate → CO2 + Glyoxylate + 2 Ammonium  (cytosol)
   Genes: YP_103148.1 or YP_103627.1

Subsystem: Nitrogen metabolism